Oxidative phosphorylation in Homoserinimonas aerilata

Class: Energy metabolism. Proteins placed by automatic annotation (unreviewed entries).

Member: cytochrome-c oxidase (EC 7.1.1.9). Genes: FB562_1214 (A0A542YJ80)
  4 Fe(II)-[cytochrome c] + O2 + 8 H(+)(in) = 4 Fe(III)-[cytochrome c] + 2 H2O + 4 H(+)(out) [RHEA:11436]
